Chondroitin sulfate biosynthesis in Melospiza melodia

Class: Glycan metabolism. Proteins placed by automatic annotation (unreviewed entries).

Member: protein xylosyltransferase (EC 2.4.2.26). Genes: Xylt1 (MELMEL_R12023, A0A7K4P852)
  L-seryl-[protein] + UDP-alpha-D-xylose = 3-O-(beta-D-xylosyl)-L-seryl-[protein] + UDP + H(+) [RHEA:50192]
